A KEGG organism pathway
Organism: Desulfolutivibrio sulfoxidireducens (Prokaryotes > Bacteria > Thermodesulfobacteriota > Desulfolutivibrio)
Projected from a reference pathway through KEGG orthologs, so not all of it need apply to this organism.

Genes
* mutS (GD604_07895): DNA mismatch repair protein MutS [K03555]
* GD604_09480: endonuclease MutS2 [K07456]
* mutL (GD604_08740): DNA mismatch repair endonuclease MutL [K03572]
* GD604_14580: AAA family ATPase [K03657; EC 5.6.2.4]
* GD604_14595: AAA family ATPase [K03657; EC 5.6.2.4]
* GD604_14815: AAA family ATPase [K03657; EC 5.6.2.4]
* xseA (GD604_05085): exodeoxyribonuclease VII large subunit [K03601; EC 3.1.11.6]
* xseB (GD604_05090): exodeoxyribonuclease VII small subunit [K03602; EC 3.1.11.6]
* recJ (GD604_03865): single-stranded-DNA-specific exonuclease RecJ [K07462; EC 3.1.-.-]
* ssb (GD604_05615): single-stranded DNA-binding protein [K03111]
* dnaE (GD604_11745): DNA polymerase III subunit alpha [K02337; EC 2.7.7.7]
* GD604_00010: DNA polymerase III subunit beta [K02338; EC 2.7.7.7]
* dnaX (GD604_11690): DNA polymerase III subunit gamma/tau [K02343; EC 2.7.7.7]
* GD604_15250: DNA polymerase III subunit delta [K02340; EC 2.7.7.7]
* GD604_17595: DNA polymerase III subunit delta' [K02341; EC 2.7.7.7]
* GD604_08600: 3'-5' exonuclease [K02342; EC 2.7.7.7]
* ligA (GD604_08780): NAD-dependent DNA ligase LigA [K01972; EC 6.5.1.2]

This pathway is Mismatch repair - Desulfolutivibrio sulfoxidireducens.
KEGG pathway dsx03430
Class: Genetic Information Processing > Replication and repair
